SRR22360836_bin.4 (ParkinsonLab/Chicken_microbiome): beta-Alanine metabolism
Organism: Massilicoli timonensis
3 reactions.
The model file names no subsystems; reactions are grouped by the subsystem or pathway that their identifiers have in BiGG, VMH, KEGG or MetaCyc, so a group may be only a fragment of its pathway.

reaction | equation | compartment | EC | gene rule | PMID
rxn00346_c0: L-aspartate 1-carboxy-lyase (beta-alanine-forming) | H+ + L-Aspartate => CO2 + beta-Alanine | cytosol | 4.1.1.11 | - | -
rxn00656_c0: L-Alanine:3-oxopropanoate aminotransferase | L-Alanine + 3-Oxopropanoate <=> Pyruvate + beta-Alanine | cytosol | 2.6.1.18 | - | -
rxn00657_c0: beta-alanine:2-oxoglutarate aminotransferase | 2-Oxoglutarate + beta-Alanine <=> L-Glutamate + 3-Oxopropanoate | cytosol | 2.6.1.19, 2.6.1.55 | - | -